2-deoxy-D-ribose 1-phosphate degradation in Natronobacterium lacisalsi AJ5

Class: Carbohydrate degradation. Proteins placed by automatic annotation (unreviewed entries).

Sub-pathway: D-glyceraldehyde 3-phosphate and acetaldehyde from 2-deoxy-alpha-D-ribose 1-phosphate
Step 2 of 2: deoxyribose-phosphate aldolase (EC 4.1.2.4). Genes: deoC (C445_12281, M0LI46)
  2-deoxy-D-ribose 5-phosphate = D-glyceraldehyde 3-phosphate + acetaldehyde [RHEA:12821]
